Glycolysis / Gluconeogenesis in Peptacetobacter hominis
Subsystem of 2518162.3 (emmamglass/ProbioticsAndWomensHealth), a genome-scale metabolic model of Peptacetobacter hominis. It holds 25 reactions and 32 genes.
The model file names no subsystems; reactions are grouped by the subsystem or pathway that their identifiers have in BiGG, VMH, KEGG or MetaCyc, so a group may be only a fragment of its pathway.
The model names genes by KEGG entries, such as dsd:GD606_04755. These are probably homologs, not this organism's own genes.

- ATP + 3-Phosphoglycerate <-> ADP + 1,3-Bisphospho-D-glycerate in the cytosol. 3-PGK (EC 2.7.2.3), encoded by dsd:GD606_04755 or phx:KGNDJEFE_00620.
- Glyceraldehyde3-phosphate + NAD + Phosphate <-> NADH + H+ + 1,3-Bisphospho-D-glycerate in the cytosol. 3-phosphoglyceraldehyde dehydrogenase (EC 1.2.1.12, 1.2.1.59), encoded by phx:KGNDJEFE_00619 or phx:KGNDJEFE_01696.
- ALPHA-D-GLUCOSE + ATP <-> 6-O-phosphonato-alpha-D-glucopyranose + ADP + H+ in the cytosol. ATP:alpha-D-glucose 6-phosphotransferase (EC 2.7.1.1, 2.7.1.2), encoded by bmv:BMASAVP1_A0778 or myl:C3E77_01360 or ptx:ABW99_20025 or azr:CJ010_12065 or rgu:A4W93_04245.
- 6-O-phosphonato-alpha-D-glucopyranose <-> 6-O-phosphonato-beta-D-fructofuranose in the cytosol. RXN-6182 (EC 5.3.1.9), encoded by phx:KGNDJEFE_01500.
- 1,6-di-O-phosphonato-beta-D-fructofuranose + H2O <-> Phosphate + 6-O-phosphonato-beta-D-fructofuranose in the cytosol. D-fructose 1,6-diphosphatase (EC 3.1.3.11), encoded by phx:KGNDJEFE_01457.
- ATP + 6-O-phosphonato-beta-D-fructofuranose <-> ADP + H+ + 1,6-di-O-phosphonato-beta-D-fructofuranose in the cytosol. 6-phosphofructokinase (EC 2.7.1.11), encoded by phx:KGNDJEFE_00463.
- 1,6-di-O-phosphonato-beta-D-fructofuranose <-> Glycerone-phosphate + Glyceraldehyde3-phosphate in the cytosol. 1,6-Diphosphofructose aldolase (EC 4.1.2.13), encoded by phx:KGNDJEFE_02178.
- Glyceraldehyde3-phosphate <-> Glycerone-phosphate in the cytosol. Triosephosphate Isomerase (EC 5.3.1.1), encoded by phx:KGNDJEFE_00621.
- Protein N-pros-phosphohistidine + ALPHA-D-GLUCOSE <-> Protein histidine + 6-O-phosphonato-alpha-D-glucopyranose in the cytosol. Protein-N(pai)-phosphohistidine:sugar N(pai)-phosphotransferase (EC 2.7.1.69), encoded by phx:KGNDJEFE_00644.
- Salicin + Protein N-pros-phosphohistidine <-> Salicin-6P + Protein histidine in the cytosol. Protein-N(pai)-phosphohistidine:sugar N(pai)-phosphotransferase (EC 2.7.1.69), encoded by phx:KGNDJEFE_00644.
- Ursin + Protein N-pros-phosphohistidine <-> Arbutin-6P + Protein histidine in the cytosol. Protein-N(pai)-phosphohistidine:sugar N(pai)-phosphotransferase (EC 2.7.1.69), encoded by phx:KGNDJEFE_00644.
- beta-D-Glucose + ATP <-> beta-D-Glucose 6-phosphate + ADP + H+ in the cytosol. Glucokinase (EC 2.7.1.1, 2.7.1.2), encoded by bmv:BMASAVP1_A0778 or myl:C3E77_01360 or ptx:ABW99_20025 or azr:CJ010_12065 or rgu:A4W93_04245.
- D-glucose-6-phosphate <-> beta-D-Glucose 6-phosphate in the cytosol. Glucose-6-Phosphate Isomerase (EC 5.1.3.15, 5.3.1.9), encoded by phx:KGNDJEFE_01500.
- beta-D-Glucose 6-phosphate <-> D-fructose-6-phosphate in the cytosol. Glucose-6-Phosphate Isomerase (EC 5.3.1.9), encoded by phx:KGNDJEFE_01500.
- 3-Phosphoglycerate <-> 2-Phospho-D-glycerate in the cytosol. 2-Phospho-D-glycerate 2,3-phosphomutase (EC 5.4.2.1, 5.4.2.11, 5.4.2.12), encoded by phx:KGNDJEFE_00622.
- 2-Phospho-D-glycerate <-> H2O + Phosphoenolpyruvate in the cytosol. 14-3-2-protein (EC 4.2.1.11), encoded by blab:EYS05_12405.
- ADP + Phosphoenolpyruvate + H+ <-> ATP + Pyruvate in the cytosol. ATP:pyruvate 2-O-phosphotransferase (EC 2.7.1.40), encoded by phx:KGNDJEFE_00464.
- CoA + Pyruvate + 2 Oxidizedferredoxin <-> CO2 + Acetyl-CoA + H+ + 2 Reducedferredoxin in the cytosol. pyruvate synthase (EC 1.2.7.-, 1.2.7.1), encoded by phx:KGNDJEFE_00336 or phx:KGNDJEFE_00337 or phx:KGNDJEFE_00798.
- Dihydrolipoamide + Acetyl-CoA <-> S-Acetyldihydrolipoamide + CoA in the cytosol. DIHYDLIPACETRANS-RXN (EC 2.3.1.12), encoded by dor:Desor_4331.
- Pyruvate + TPP + H+ -> CO2 + 2-Hydroxyethyl-ThPP in the cytosol. pyruvate dehydrogenase E1 component alpha subunit (EC 1.2.4.1, 2.2.1.6, 4.1.1.1), encoded by phx:KGNDJEFE_02084 or phx:KGNDJEFE_02087.
- Oxaloacetate + GTP <-> CO2 + GDP + Phosphoenolpyruvate in the cytosol. Gtp:Oxaloacetate Carboxy-Lyase (Adding Gtp;Phosphoenolpyruvate-Forming) (EC 4.1.1.32), encoded by tbz:BK011_03200.
- Glucose-1-phosphate <-> D-glucose-6-phosphate in the cytosol. Phosphoglucomutase (EC 5.4.2.2, 5.4.2.5), encoded by cdf:CD630_27800 or salx:SALLE_v1c03860 or cdf:CD630_15770.
- Oxaloacetate + ITP -> CO2 + Phosphoenolpyruvate + IDP in the cytosol. Itp:Oxaloacetate Carboxy-Lyase (Adding Itp; Phosphoenolpyruvate-Forming) (EC 4.1.1.32), encoded by tbz:BK011_03200.
- Ethanol + NAD <-> NADH + H+ + Acetaldehyde in the cytosol. ALCOHOL-DEHYDROG-RXN (EC 1.1.1.1, 1.1.1.71), encoded by ock:EXM22_12425 or phx:KGNDJEFE_00467 or toc:Toce_0214.
- Acetaldehyde + H2O + NAD <-> Acetate + NADH + 2 H+ in the cytosol. Aldehyde Dehydrogenase, Putative (Aldh) (EC 1.2.1.3, 1.2.1.5), encoded by phx:KGNDJEFE_01720.